PANX2: predicted functional interactions
Reactome functional interaction network. Organism: Homo sapiens.

- PANX2 has a predicted functional interaction (classifier score) with PANX3 (0.90).